XMP biosynthesis via salvage pathway in Loigolactobacillus bifermentans DSM 20003

Class: Purine metabolism. Proteins placed by automatic annotation (unreviewed entries).

Sub-pathway: XMP from xanthine
Step 1 of 1: xanthine phosphoribosyltransferase (EC 2.4.2.22). Genes: xpt (FC07_GL000655, A0A0R1GK69)
  XMP + diphosphate = xanthine + 5-phospho-alpha-D-ribose 1-diphosphate [RHEA:10800]
